Ubiquinone and other terpenoid-quinone biosynthesis - Tenacibaculum ovolyticum
KEGG pathway tov00130
Organism: Tenacibaculum ovolyticum (Prokaryotes > Bacteria > Bacteroidota > Tenacibaculum)
Projected from a reference pathway through KEGG orthologs, so not all of it need apply to this organism.
Class: Metabolism > Metabolism of cofactors and vitamins

[Reactions]
* Chorismate <=> Isochorismate (R01717, EC 5.4.4.2). Catalysed by isochorismate synthase: PG911_05185.
* 2-Succinylbenzoate => 2-Succinylbenzoyl-CoA. ATP + 2-Succinylbenzoate + CoA <=> AMP + Diphosphate + 2-Succinylbenzoyl-CoA (R04030, EC 6.2.1.26). Catalysed by o-succinylbenzoate---CoA ligase: PG911_11305.
* 1,4-Dihydroxy-2-naphthoyl-CoA => 1,4-Dihydroxy-2-naphthoate. 1,4-Dihydroxy-2-naphthoyl-CoA + H2O <=> 1,4-Dihydroxy-2-naphthoate + CoA (R07262, EC 3.1.2.28). Catalysed by 1,4-dihydroxy-2-naphthoyl-CoA hydrolase: PG911_05195.
* 2-Methoxy-6-all-trans-polyprenyl-1,4-benzoquinol => 5-Methoxy-2-methyl-3-(all-trans-polyprenyl)benzene-1,4-diol. S-Adenosyl-L-methionine + 2-Methoxy-6-all-trans-polyprenyl-1,4-benzoquinol <=> S-Adenosyl-L-homocysteine + 5-Methoxy-2-methyl-3-(all-trans-polyprenyl)benzene-1,4-diol (R09737, EC 2.1.1.201). Catalysed by demethylmenaquinone methyltransferase / 2-methoxy-6-polyprenyl-1,4-benzoquinol methylase: ubiE (PG911_03115).
* 1,4-Dihydroxy-2-naphthoate + all-trans-Polyprenyl diphosphate => Demethylmenaquinol. all-trans-Polyprenyl diphosphate + 1,4-Dihydroxy-2-naphthoate <=> Demethylmenaquinol + Diphosphate + CO2 (R10757, EC 2.5.1.74). Catalysed by 1,4-dihydroxy-2-naphthoate polyprenyltransferase: menA (PG911_11330).
* Demethylmenaquinol => Menaquinol. Demethylmenaquinol + S-Adenosyl-L-methionine <=> Menaquinol + S-Adenosyl-L-homocysteine (R09736, EC 2.1.1.163). Catalysed by demethylmenaquinone methyltransferase / 2-methoxy-6-polyprenyl-1,4-benzoquinol methylase: ubiE.
* Phylloquinone => Phylloquinol. Phylloquinone + NADH + H+ <=> Phylloquinol + NAD+ (R03816, EC 1.6.5.2). Catalysed by NAD(P)H dehydrogenase (quinone): PG911_03520, PG911_06320.
* Menaquinone => Menaquinol. Menaquinone + H+ + NADH <=> Menaquinol + NAD+ (R02964, EC 1.6.5.2). Catalysed by NAD(P)H dehydrogenase (quinone): PG911_03520, PG911_06320.
* 3-(4-Hydroxyphenyl)pyruvate => Homogentisate. 3-(4-Hydroxyphenyl)pyruvate + Oxygen <=> Homogentisate + CO2 (R02521, EC 1.13.11.27). Catalysed by 4-hydroxyphenylpyruvate dioxygenase: hppD (PG911_00925).
* 2-Polyprenyl-6-methoxy-1,4-benzoquinone + S-Adenosyl-L-methionine <=> 2-Polyprenyl-3-methyl-6-methoxy-1,4-benzoquinone + S-Adenosyl-L-homocysteine (R08774). Catalysed by demethylmenaquinone methyltransferase / 2-methoxy-6-polyprenyl-1,4-benzoquinol methylase: ubiE.
